Chlorocyclohexane and chlorobenzene degradation in unclassified Prevotella (metagenomic species pangenome msp_0339)
Subsystem of Gut microbiome atlas model msp_0339, a genome-scale metabolic model of unclassified Prevotella (metagenomic species pangenome msp_0339). It holds 6 reactions.
The model file names no subsystems; reactions are grouped by the subsystem or pathway that their identifiers have in BiGG, VMH, KEGG or MetaCyc, so a group may be only a fragment of its pathway.

1. Chloroacetic acid halidohydrolase (rxn03599), EC 3.8.1.2, 3.8.1.3
   H2O + Chloroacetic acid ⇌ H+ + Cl- + Glycolate  (cytosol)

2. 1,3,4,6-Tetrachloro-1,4-cyclohexadiene chlorohydrolase (rxn03670), EC 3.8.1.5
   H2O + 1,3,4,6-Tetrachloro-1,4-cyclohexadiene ⇌ H+ + Cl- + 2,4,5-Trichloro-2,5-cyclohexadiene-1-ol  (cytosol)

3. rxn03671, EC 3.8.1.5
   H2O + 2,4,5-Trichloro-2,5-cyclohexadiene-1-ol ⇌ H+ + Cl- + 2,5-Dichloro-2,5-cyclohexadiene-1,4-diol  (cytosol)

4. rxn03691, EC 5.5.1.1
   H+ + 3-Chloro-cis,cis-muconate ⇌ CO2 + Cl- + Protoanemonin  (cytosol)

5. beta-hexachlorocyclohexane halidohydrolase (rxn07484), EC 3.8.1.5
   H2O + beta-BHC ⇌ H+ + Cl- + beta-2,3,4,5,6-Pentachlorocyclohexanol  (cytosol)

6. beta-2,3,4,5,6-Pentachlorocyclohexanol halidohydrolase (rxn07485), EC 3.8.1.5
   H2O + beta-2,3,4,5,6-Pentachlorocyclohexanol ⇌ H+ + Cl- + beta-2,3,5,6-Tetrachloro-1,4-cyclohexanediol  (cytosol)